# Toll-like receptor signaling pathway - Zeus faber (John dory)
KEGG pathway zfa04620
Organism: Zeus faber (John dory) (Eukaryotes > Animals > Fishes > Zeiformes)
Genes are placed on KEGG's reference pathway by orthology. The organism may not use every step.
Only part of this genome's gene assignments is listed here.
Class: Organismal Systems > Immune system

Specific families of pattern recognition receptors are responsible for detecting microbial pathogens and generating innate immune responses. Toll-like receptors (TLRs) are membrane-bound receptors identified as homologs of Toll in Drosophila. Mammalian TLRs are expressed on innate immune cells, such as macrophages and dendritic cells, and respond to the membrane components of Gram-positive or Gram-negative bacteria. Pathogen recognition by TLRs provokes rapid activation of innate immunity by inducing production of proinflammatory cytokines and upregulation of costimulatory molecules. TLR signaling pathways are separated into two groups: a MyD88-dependent pathway that leads to the production of proinflammatory cytokines with quick activation of NF-{kappa}B and MAPK, and a MyD88-independent pathway associated with the induction of IFN-beta and IFN-inducible genes, and maturation of dendritic cells with slow activation of NF-{kappa}B and MAPK.

Interactions and regulation (reference wiring, genes placed by orthology):
map2k4a/map2k4b/map2k7 phosphorylates mapk9 group (mapk9, mapk8a, mapk10, mapk8b).
mapk9 group phosphorylates fosab.
mapk14b group (mapk14b, mapk12a, mapk14a, mapk13, mapk11, mapk12b, LOC307241016) activates fosab.
mapk1/mapk3 activates fosab.
jak1 activates stat1a.

Genes:
pik3ca (307231058): phosphatidylinositol-4,5-bisphosphate 3-kinase catalytic subunit alpha/beta/delta [K00922; EC 2.7.1.153]
pik3cb (307234629): phosphatidylinositol-4,5-bisphosphate 3-kinase catalytic subunit alpha/beta/delta [K00922; EC 2.7.1.153]
LOC307238242 (307238242): phosphatidylinositol-4,5-bisphosphate 3-kinase catalytic subunit alpha/beta/delta [K00922; EC 2.7.1.153]
pik3cd (307241691): phosphatidylinositol-4,5-bisphosphate 3-kinase catalytic subunit alpha/beta/delta [K00922; EC 2.7.1.153]
LOC307247571 (307247571): phosphatidylinositol-4,5-bisphosphate 3-kinase catalytic subunit alpha/beta/delta [K00922; EC 2.7.1.153]
LOC307233178 (307233178): phosphoinositide-3-kinase regulatory subunit alpha/beta/delta [K02649]
pik3r3b (307235478): phosphoinositide-3-kinase regulatory subunit alpha/beta/delta [K02649]
LOC307238264 (307238264): phosphoinositide-3-kinase regulatory subunit alpha/beta/delta [K02649]
pik3r2 (307238455): phosphoinositide-3-kinase regulatory subunit alpha/beta/delta [K02649]
pik3r1 (307243249): phosphoinositide-3-kinase regulatory subunit alpha/beta/delta [K02649]
mapk1 (307232466): mitogen-activated protein kinase 1/3 [K04371; EC 2.7.11.24]
mapk3 (307237250): mitogen-activated protein kinase 1/3 [K04371; EC 2.7.11.24]
fosab (307227426): proto-oncogene protein c-fos [K04379]
map2k4a (307237025): mitogen-activated protein kinase kinase 4 [K04430; EC 2.7.12.2]
map2k4b (307245550): mitogen-activated protein kinase kinase 4 [K04430; EC 2.7.12.2]
map2k7 (307228768): mitogen-activated protein kinase kinase 7 [K04431; EC 2.7.12.2]
mapk9 (307236288): mitogen-activated protein kinase 8/9/10 (c-Jun N-terminal kinase) [K04440; EC 2.7.11.24]
mapk8a (307242648): mitogen-activated protein kinase 8/9/10 (c-Jun N-terminal kinase) [K04440; EC 2.7.11.24]
mapk10 (307242851): mitogen-activated protein kinase 8/9/10 (c-Jun N-terminal kinase) [K04440; EC 2.7.11.24]
mapk8b (307245725): mitogen-activated protein kinase 8/9/10 (c-Jun N-terminal kinase) [K04440; EC 2.7.11.24]
mapk14b (307230010): p38 MAP kinase [K04441; EC 2.7.11.24]
mapk12a (307231287): p38 MAP kinase [K04441; EC 2.7.11.24]
LOC307241016 (307241016): p38 MAP kinase [K04441; EC 2.7.11.24]
mapk14a (307241041): p38 MAP kinase [K04441; EC 2.7.11.24]
mapk13 (307241124): p38 MAP kinase [K04441; EC 2.7.11.24]
mapk11 (307246158): p38 MAP kinase [K04441; EC 2.7.11.24]
mapk12b (307246543): p38 MAP kinase [K04441; EC 2.7.11.24]
LOC307242377 (307242377): inhibitor of nuclear factor kappa-B kinase subunit alpha [K04467; EC 2.7.11.10]
LOC307246071 (307246071): inhibitor of nuclear factor kappa-B kinase subunit alpha [K04467; EC 2.7.11.10]
irf5 (307246189): interferon regulatory factor 5 [K09446]
jak1 (307240073): Janus kinase 1 [K11217; EC 2.7.10.2]
stat1a (307227404): signal transducer and activator of transcription 1 [K11220]
